RNA degradation - Comamonas flocculans
KEGG pathway cof03018
Organism: Comamonas flocculans (Prokaryotes > Bacteria > Betaproteobacteria > Comamonas)
Projected from a reference pathway through KEGG orthologs, so not all of it need apply to this organism.
Class: Genetic Information Processing > Folding, sorting and degradation

The correct processing, quality control and turnover of cellular RNA molecules are critical to many aspects in the expression of genetic information. In eukaryotes, two major pathways of mRNA decay exist and both pathways are initiated by poly(A) shortening of the mRNA. In the 5' to 3' pathway, this is followed by decapping which then permits the 5' to 3' exonucleolytic degradation of transcripts. In the 3' to 5' pathway, the exosome, a large multisubunit complex, plays a key role. The exosome exists in archaeal cells, too. In bacteria, endoribonuclease E, a key enzyme involved in RNA decay and processing, organizes a protein complex called degradosome. RNase E or R interacts with the phosphate-dependent exoribonuclease polynucleotide phosphorylase, DEAD-box helicases, and additional factors in the RNA-degrading complex.

[Genes]
- FOZ74_01005: RNA pyrophosphohydrolase [K08311; EC 3.6.1.-]
- FOZ74_03630: Rne/Rng family ribonuclease [K08300; EC 3.1.26.12]
- FOZ74_12420: phosphopyruvate hydratase [K01689; EC 4.2.1.11]
- pnp (FOZ74_02300): polyribonucleotide nucleotidyltransferase [K00962; EC 2.7.7.8]
- FOZ74_11770: DEAD/DEAH box helicase [K11927; EC 5.6.2.7]
- FOZ74_12655: DEAD/DEAH box helicase [K11927; EC 5.6.2.7]
- rnr (FOZ74_15365): ribonuclease R [K12573; EC 3.1.13.1]
- recQ (FOZ74_08070): DNA helicase RecQ [K03654; EC 5.6.2.4]
- FOZ74_13450: RecQ family ATP-dependent DNA helicase [K03654; EC 5.6.2.4]
- rho (FOZ74_11255): transcription termination factor Rho [K03628]
- dnaK (FOZ74_11995): molecular chaperone DnaK [K04043]
- groL (FOZ74_11850): chaperonin GroEL [K04077; EC 5.6.1.7]
- hfq (FOZ74_13685): RNA chaperone Hfq [K03666]
- pcnB (FOZ74_15975): polynucleotide adenylyltransferase PcnB [K00970; EC 2.7.7.19]
